Organism: Chimaeribacter californicus. Proteins placed by automatic annotation (unreviewed entries).

Sub-pathway: S-adenosyl-L-methionine from L-methionine
Step 1 of 1: methionine adenosyltransferase (EC 2.5.1.6). Genes: metK (CYR55_13890, A0A2N5E2R9)
  L-methionine + ATP + H2O = S-adenosyl-L-methionine + phosphate + diphosphate [RHEA:21080]

Pathway: S-adenosyl-L-methionine biosynthesis (amino-acid biosynthesis) in Chimaeribacter californicus.
